Glycine, serine, alanine, and threonine metabolism in Conchiformibius steedae DSM 2580
Subsystem of EMBL GEMs Conchiformibius steedae DSM 2580, a genome-scale metabolic model of Conchiformibius steedae DSM 2580. It holds 3 reactions and 2 genes.
The model file names no subsystems; reactions are grouped by the subsystem or pathway that their identifiers have in BiGG, VMH, KEGG or MetaCyc, so a group may be only a fragment of its pathway.

1. HSDx, EC 1.1.1.3
   L-Homoserine + NAD+ ⇌ L-Aspartate 4-semialdehyde + H+ + NADH  (cytosol)
   Genes: WP_027021584.1

2. L-allo-Threonine Aldolase, EC 4.1.2.5
   L-Allo-threonine → Acetaldehyde + Glycine  (cytosol)
   Genes: WP_027022314.1

3. Threonine aldolase, EC 4.1.2.5
   L-Threonine → Acetaldehyde + Glycine  (cytosol)
   Genes: WP_027022314.1

Genes: WP_027021584.1, WP_027022314.1